Organism: Sphagnum fallax
Source: PlantRegMap
Method: promoter scan with the factor's binding motif, no further support

Genes with the motif in their promoter (665):
Sphfalx0000s0010, Sphfalx0000s0088, Sphfalx0000s0117, Sphfalx0000s0224, Sphfalx0000s0230, Sphfalx0000s0247, Sphfalx0000s0276, Sphfalx0000s0438, Sphfalx0000s0443, Sphfalx0000s0463, Sphfalx0000s0537, Sphfalx0000s0551, Sphfalx0000s0604, Sphfalx0000s0648, Sphfalx0000s0723, Sphfalx0000s0743, Sphfalx0001s0004, Sphfalx0001s0043, Sphfalx0001s0157, Sphfalx0001s0210, Sphfalx0001s0239, Sphfalx0001s0257, Sphfalx0001s0258, Sphfalx0001s0320, Sphfalx0001s0329,
Sphfalx0001s0365, Sphfalx0002s0011, Sphfalx0002s0026, Sphfalx0002s0048, Sphfalx0002s0082, Sphfalx0002s0083, Sphfalx0002s0343, Sphfalx0002s0390, Sphfalx0002s0435, Sphfalx0003s0018, Sphfalx0003s0093, Sphfalx0003s0109, Sphfalx0003s0128, Sphfalx0003s0185, Sphfalx0003s0220, Sphfalx0003s0234, Sphfalx0003s0246, Sphfalx0003s0271, Sphfalx0003s0298, Sphfalx0003s0299, Sphfalx0003s0321, Sphfalx0003s0341, Sphfalx0003s0369, Sphfalx0003s0375, Sphfalx0004s0010,
Sphfalx0004s0110, Sphfalx0004s0152, Sphfalx0004s0318, Sphfalx0004s0331, Sphfalx0005s0064, Sphfalx0005s0079, Sphfalx0005s0089, Sphfalx0005s0245, Sphfalx0006s0028, Sphfalx0006s0036, Sphfalx0006s0061, Sphfalx0006s0063, Sphfalx0006s0104, Sphfalx0006s0177, Sphfalx0006s0178, Sphfalx0006s0200, Sphfalx0006s0206, Sphfalx0006s0232, Sphfalx0006s0299, Sphfalx0006s0324, Sphfalx0006s0343, Sphfalx0007s0016, Sphfalx0007s0020, Sphfalx0007s0045, Sphfalx0007s0108,
Sphfalx0007s0132, Sphfalx0007s0133, Sphfalx0007s0157, Sphfalx0007s0158, Sphfalx0007s0265, Sphfalx0007s0271, Sphfalx0007s0282, Sphfalx0007s0288, Sphfalx0007s0311, Sphfalx0007s0315, Sphfalx0008s0024, Sphfalx0008s0078, Sphfalx0008s0107, Sphfalx0008s0150, Sphfalx0008s0176, Sphfalx0008s0228, Sphfalx0008s0237, Sphfalx0009s0026, Sphfalx0009s0037, Sphfalx0009s0064, Sphfalx0009s0075, Sphfalx0009s0198, Sphfalx0009s0229, Sphfalx0009s0273, Sphfalx0010s0015,
Sphfalx0010s0052, Sphfalx0010s0063, Sphfalx0010s0085, Sphfalx0010s0086, Sphfalx0010s0158, Sphfalx0010s0159, Sphfalx0011s0119, Sphfalx0011s0128, Sphfalx0011s0176, Sphfalx0012s0014, Sphfalx0012s0019, Sphfalx0012s0040, Sphfalx0012s0076, Sphfalx0012s0123, Sphfalx0012s0202, Sphfalx0012s0230, Sphfalx0013s0025, Sphfalx0013s0069, Sphfalx0013s0115, Sphfalx0013s0152, Sphfalx0013s0199, Sphfalx0013s0262, Sphfalx0013s0273, Sphfalx0014s0020, Sphfalx0014s0022,
Sphfalx0014s0065, Sphfalx0014s0140, Sphfalx0014s0244, Sphfalx0014s0247, Sphfalx0015s0003, Sphfalx0015s0020, Sphfalx0015s0088, Sphfalx0015s0095, Sphfalx0015s0148, Sphfalx0015s0189, Sphfalx0015s0225, Sphfalx0016s0002, Sphfalx0016s0060, Sphfalx0016s0092, Sphfalx0016s0105, Sphfalx0016s0197, Sphfalx0017s0032, Sphfalx0017s0033, Sphfalx0017s0036, Sphfalx0017s0044, Sphfalx0017s0133, Sphfalx0018s0015, Sphfalx0018s0065, Sphfalx0018s0102, Sphfalx0018s0135,
Sphfalx0018s0143, Sphfalx0018s0147, Sphfalx0018s0159, Sphfalx0018s0167, Sphfalx0018s0210, Sphfalx0018s0239, Sphfalx0018s0251, Sphfalx0019s0016, Sphfalx0019s0072, Sphfalx0019s0108, Sphfalx0019s0143, Sphfalx0019s0195, Sphfalx0020s0038, Sphfalx0020s0042, Sphfalx0020s0061, Sphfalx0020s0085, Sphfalx0020s0114, Sphfalx0020s0144, Sphfalx0020s0153, Sphfalx0020s0160, Sphfalx0020s0163, Sphfalx0020s0176, Sphfalx0020s0227, Sphfalx0021s0160, Sphfalx0021s0170,
Sphfalx0022s0127, Sphfalx0022s0143, Sphfalx0023s0005, Sphfalx0023s0165, Sphfalx0024s0006, Sphfalx0024s0036, Sphfalx0024s0055, Sphfalx0024s0070, Sphfalx0024s0107, Sphfalx0024s0124, Sphfalx0025s0120, Sphfalx0025s0127, Sphfalx0025s0139, Sphfalx0025s0150, Sphfalx0025s0153, Sphfalx0025s0159, Sphfalx0026s0020, Sphfalx0026s0035, Sphfalx0026s0038, Sphfalx0026s0043, Sphfalx0026s0116, Sphfalx0026s0145, Sphfalx0026s0149, Sphfalx0026s0163, Sphfalx0026s0201,
Sphfalx0027s0034, Sphfalx0027s0073, Sphfalx0027s0096, Sphfalx0028s0022, Sphfalx0028s0038, Sphfalx0028s0148, Sphfalx0029s0004, Sphfalx0029s0055, Sphfalx0029s0105, Sphfalx0029s0106, Sphfalx0029s0107, Sphfalx0029s0122, Sphfalx0029s0177, Sphfalx0029s0194, Sphfalx0030s0043, Sphfalx0030s0122, Sphfalx0030s0161, Sphfalx0030s0182, Sphfalx0031s0004, Sphfalx0031s0029, Sphfalx0031s0044, Sphfalx0032s0022, Sphfalx0032s0034, Sphfalx0032s0052, Sphfalx0032s0063,
Sphfalx0032s0118, Sphfalx0032s0119, Sphfalx0032s0167, Sphfalx0032s0171, Sphfalx0032s0180, Sphfalx0032s0181, Sphfalx0033s0077, Sphfalx0033s0137, Sphfalx0033s0178, Sphfalx0034s0007, Sphfalx0034s0030, Sphfalx0034s0052, Sphfalx0035s0041, Sphfalx0035s0123, Sphfalx0035s0130, Sphfalx0036s0035, Sphfalx0036s0037, Sphfalx0036s0040, Sphfalx0036s0050, Sphfalx0036s0057, Sphfalx0036s0068, Sphfalx0036s0086, Sphfalx0036s0113, Sphfalx0036s0143, Sphfalx0037s0090,
Sphfalx0037s0102, Sphfalx0037s0124, Sphfalx0038s0001, Sphfalx0038s0014, Sphfalx0038s0045, Sphfalx0038s0116, Sphfalx0039s0012, Sphfalx0039s0016, Sphfalx0039s0122, Sphfalx0040s0066, Sphfalx0040s0198, Sphfalx0041s0005, Sphfalx0041s0018, Sphfalx0041s0019, Sphfalx0041s0025, Sphfalx0041s0123, Sphfalx0042s0092, Sphfalx0042s0145, Sphfalx0043s0088, Sphfalx0044s0016, Sphfalx0044s0032, Sphfalx0044s0055, Sphfalx0044s0088, Sphfalx0044s0121, Sphfalx0045s0086,
Sphfalx0045s0087, Sphfalx0046s0026, Sphfalx0046s0048, Sphfalx0047s0118, Sphfalx0047s0151, Sphfalx0047s0160, Sphfalx0049s0031, Sphfalx0049s0059, Sphfalx0049s0098, Sphfalx0050s0013, Sphfalx0050s0025, Sphfalx0050s0064, Sphfalx0050s0113, Sphfalx0051s0087, Sphfalx0051s0088, Sphfalx0051s0097, Sphfalx0051s0112, Sphfalx0052s0004, Sphfalx0052s0066, Sphfalx0052s0080, Sphfalx0053s0136, Sphfalx0054s0015, Sphfalx0054s0066, Sphfalx0055s0036, Sphfalx0055s0043,
Sphfalx0055s0058, Sphfalx0056s0024, Sphfalx0056s0047, Sphfalx0058s0040, Sphfalx0058s0045, Sphfalx0058s0076, Sphfalx0058s0094, Sphfalx0058s0104, Sphfalx0059s0030, Sphfalx0059s0032, Sphfalx0059s0036, Sphfalx0059s0059, Sphfalx0060s0028, Sphfalx0060s0041, Sphfalx0060s0071, Sphfalx0061s0015, Sphfalx0061s0024, Sphfalx0061s0045, Sphfalx0061s0050, Sphfalx0061s0059, Sphfalx0061s0090, Sphfalx0061s0098, Sphfalx0062s0027, Sphfalx0062s0033, Sphfalx0062s0074,
Sphfalx0062s0080, Sphfalx0062s0081, Sphfalx0062s0109, Sphfalx0062s0128, Sphfalx0063s0064, Sphfalx0063s0080, Sphfalx0064s0024, Sphfalx0065s0022, Sphfalx0065s0036, Sphfalx0065s0037, Sphfalx0067s0029, Sphfalx0067s0103, Sphfalx0068s0004, Sphfalx0069s0012, Sphfalx0069s0044, Sphfalx0069s0057, Sphfalx0070s0003, Sphfalx0070s0006, Sphfalx0070s0026, Sphfalx0070s0089, Sphfalx0071s0010, Sphfalx0071s0012, Sphfalx0071s0028, Sphfalx0071s0029, Sphfalx0071s0030,
Sphfalx0071s0092, Sphfalx0072s0025, Sphfalx0072s0061, Sphfalx0072s0092, Sphfalx0073s0024, Sphfalx0073s0050, Sphfalx0074s0013, Sphfalx0075s0069, Sphfalx0075s0072, Sphfalx0075s0084, Sphfalx0075s0090, Sphfalx0076s0022, Sphfalx0076s0037, Sphfalx0076s0068, Sphfalx0077s0029, Sphfalx0077s0032, Sphfalx0077s0088, Sphfalx0077s0100, Sphfalx0077s0107, Sphfalx0078s0013, Sphfalx0078s0027, Sphfalx0079s0100, Sphfalx0080s0008, Sphfalx0080s0081, Sphfalx0081s0013,
Sphfalx0082s0064, Sphfalx0082s0098, Sphfalx0082s0102, Sphfalx0083s0027, Sphfalx0083s0045, Sphfalx0083s0056, Sphfalx0083s0061, Sphfalx0084s0010, Sphfalx0084s0014, Sphfalx0084s0030, Sphfalx0084s0037, Sphfalx0084s0053, Sphfalx0085s0005, Sphfalx0085s0008, Sphfalx0085s0011, Sphfalx0085s0027, Sphfalx0086s0050, Sphfalx0086s0083, Sphfalx0087s0008, Sphfalx0087s0046, Sphfalx0087s0059, Sphfalx0087s0060, Sphfalx0088s0011, Sphfalx0088s0012, Sphfalx0088s0020,
Sphfalx0088s0051, Sphfalx0088s0081, Sphfalx0089s0014, Sphfalx0089s0015, Sphfalx0089s0027, Sphfalx0089s0044, Sphfalx0089s0061, Sphfalx0089s0062, Sphfalx0091s0021, Sphfalx0091s0072, Sphfalx0091s0074, Sphfalx0092s0034, Sphfalx0092s0047, Sphfalx0093s0012, Sphfalx0093s0021, Sphfalx0093s0030, Sphfalx0093s0088, Sphfalx0095s0002, Sphfalx0095s0007, Sphfalx0095s0046, Sphfalx0096s0023, Sphfalx0096s0076, Sphfalx0097s0011, Sphfalx0097s0040, Sphfalx0098s0003,
Sphfalx0098s0033, Sphfalx0098s0077, Sphfalx0100s0014, Sphfalx0100s0018, Sphfalx0101s0027, Sphfalx0101s0042, Sphfalx0101s0072, Sphfalx0101s0076, Sphfalx0102s0063, Sphfalx0103s0065, Sphfalx0104s0090, Sphfalx0105s0035, Sphfalx0105s0038, Sphfalx0105s0067, Sphfalx0106s0082, Sphfalx0107s0058, Sphfalx0109s0081, Sphfalx0110s0005, Sphfalx0110s0049, Sphfalx0110s0070, Sphfalx0111s0001, Sphfalx0111s0018, Sphfalx0111s0036, Sphfalx0112s0007, Sphfalx0112s0067,
Sphfalx0113s0038, Sphfalx0113s0049, Sphfalx0113s0057, Sphfalx0113s0070, Sphfalx0113s0077, Sphfalx0116s0075, Sphfalx0116s0080, Sphfalx0117s0023, Sphfalx0118s0012, Sphfalx0118s0040, Sphfalx0119s0015, Sphfalx0120s0002, Sphfalx0120s0036, Sphfalx0120s0040, Sphfalx0120s0043, Sphfalx0122s0024, Sphfalx0122s0025, Sphfalx0123s0018, Sphfalx0125s0002, Sphfalx0125s0014, Sphfalx0126s0041, Sphfalx0126s0044, Sphfalx0129s0003, Sphfalx0129s0035, Sphfalx0131s0004,
Sphfalx0133s0040, Sphfalx0135s0003, Sphfalx0135s0048, Sphfalx0135s0053, Sphfalx0135s0057, Sphfalx0136s0010, Sphfalx0137s0016, Sphfalx0137s0047, Sphfalx0138s0050, Sphfalx0139s0034, Sphfalx0139s0046, Sphfalx0139s0062, Sphfalx0140s0030, Sphfalx0140s0057, Sphfalx0141s0016, Sphfalx0142s0017, Sphfalx0142s0018, Sphfalx0142s0020, Sphfalx0142s0027, Sphfalx0143s0005, Sphfalx0143s0029, Sphfalx0143s0040, Sphfalx0144s0002, Sphfalx0144s0005, Sphfalx0144s0018,
Sphfalx0145s0040, Sphfalx0145s0044, Sphfalx0146s0035, Sphfalx0146s0050, Sphfalx0148s0008, Sphfalx0148s0023, Sphfalx0148s0033, Sphfalx0149s0005, Sphfalx0149s0028, Sphfalx0149s0060, Sphfalx0150s0018, Sphfalx0150s0032, Sphfalx0151s0017, Sphfalx0151s0022, Sphfalx0152s0001, Sphfalx0152s0005, Sphfalx0152s0037, Sphfalx0152s0041, Sphfalx0152s0056, Sphfalx0153s0040, Sphfalx0153s0045, Sphfalx0154s0005, Sphfalx0154s0015, Sphfalx0155s0005, Sphfalx0155s0017,
Sphfalx0155s0022, Sphfalx0156s0060, Sphfalx0159s0005, Sphfalx0160s0025, Sphfalx0161s0025, Sphfalx0162s0018, Sphfalx0162s0055, Sphfalx0163s0028, Sphfalx0163s0041, Sphfalx0164s0004, Sphfalx0164s0029, Sphfalx0165s0013, Sphfalx0165s0020, Sphfalx0166s0020, Sphfalx0168s0013, Sphfalx0168s0018, Sphfalx0169s0032, Sphfalx0170s0016, Sphfalx0172s0001, Sphfalx0172s0020, Sphfalx0173s0016, Sphfalx0173s0033, Sphfalx0173s0046, Sphfalx0174s0013, Sphfalx0174s0023,
Sphfalx0175s0024, Sphfalx0175s0040, Sphfalx0175s0047, Sphfalx0176s0045, Sphfalx0177s0009, Sphfalx0178s0032, Sphfalx0179s0018, Sphfalx0180s0013, Sphfalx0181s0021, Sphfalx0181s0022, Sphfalx0182s0014, Sphfalx0185s0022, Sphfalx0186s0008, Sphfalx0186s0021, Sphfalx0187s0002, Sphfalx0187s0006, Sphfalx0188s0002, Sphfalx0188s0006, Sphfalx0188s0013, Sphfalx0189s0009, Sphfalx0189s0014, Sphfalx0190s0008, Sphfalx0190s0022, Sphfalx0191s0004, Sphfalx0192s0029,
Sphfalx0193s0028, Sphfalx0194s0011, Sphfalx0194s0024, Sphfalx0195s0021, Sphfalx0195s0026, Sphfalx0195s0042, Sphfalx0196s0003, Sphfalx0199s0020, Sphfalx0200s0018, Sphfalx0202s0026, Sphfalx0206s0018, Sphfalx0206s0047, Sphfalx0207s0003, Sphfalx0209s0004, Sphfalx0209s0015, Sphfalx0211s0015, Sphfalx0212s0002, Sphfalx0213s0019, Sphfalx0214s0006, Sphfalx0215s0023, Sphfalx0215s0037, Sphfalx0219s0018, Sphfalx0221s0024, Sphfalx0221s0029, Sphfalx0224s0011,
Sphfalx0224s0018, Sphfalx0226s0024, Sphfalx0226s0025, Sphfalx0226s0033, Sphfalx0227s0010, Sphfalx0229s0019, Sphfalx0230s0009, Sphfalx0230s0027, Sphfalx0231s0006, Sphfalx0232s0004, Sphfalx0234s0026, Sphfalx0236s0012, Sphfalx0237s0013, Sphfalx0239s0014, Sphfalx0240s0005, Sphfalx0243s0008, Sphfalx0245s0009, Sphfalx0247s0014, Sphfalx0250s0014, Sphfalx0256s0007, Sphfalx0256s0022, Sphfalx0257s0020, Sphfalx0260s0003, Sphfalx0271s0005, Sphfalx0273s0017,
Sphfalx0275s0018, Sphfalx0278s0005, Sphfalx0280s0014, Sphfalx0285s0005, Sphfalx0285s0012, Sphfalx0286s0015, Sphfalx0298s0005, Sphfalx0301s0004, Sphfalx0303s0002, Sphfalx0303s0010, Sphfalx0322s0008, Sphfalx0325s0009, Sphfalx0329s0008, Sphfalx0329s0010, Sphfalx0331s0001, Sphfalx0337s0009, Sphfalx0339s0003, Sphfalx0351s0001, Sphfalx0353s0006, Sphfalx0358s0004, Sphfalx0359s0015, Sphfalx0362s0001, Sphfalx0362s0003, Sphfalx0364s0005, Sphfalx0364s0006,
Sphfalx0366s0005, Sphfalx0367s0001, Sphfalx0376s0004, Sphfalx0383s0002, Sphfalx0383s0007, Sphfalx0392s0004, Sphfalx0397s0002, Sphfalx0404s0003, Sphfalx0422s0009, Sphfalx0445s0003, Sphfalx0471s0005, Sphfalx0491s0001, Sphfalx0504s0001, Sphfalx0636s0001, Sphfalx0697s0002

Regulon: Sphfalx0059s0014 targets
